UDP-alpha-D-xylose biosynthesis in Neotamlana sedimentorum

Class: Nucleotide-sugar biosynthesis. Proteins placed by automatic annotation (unreviewed entries).

Other members. Genes: PW52_03790 (A0A0D7WDK3)
